Cell wall organisation > pectin > modification and degradation > polygalacturonase activities > polygalacturonase (QRT2)
Lactuca sativa, MapMan bin assignment (PLAZA 5.0)

Identifier: 21.3.5.1.1
Parent bin: Cell wall organisation > pectin > modification and degradation > polygalacturonase activities

Genes assigned to this bin (1):
- Lsat_1_v5_gn_8_79521
